DNA damage response > homologous recombination repair (HR) > single-strand annealing (SSA) pathway > protein factor (RAD51B)
Secale cereale, MapMan bin assignment (PLAZA 5.0)

Identifier: 14.3.8.1
Parent bin: DNA damage response > homologous recombination repair (HR) > single-strand annealing (SSA) pathway

Genes assigned to this bin (1):
- GWHGASIY000634
